UMP biosynthesis via de novo pathway in Wallemia ichthyophaga EXF-994

Class: Pyrimidine metabolism. Proteins placed by automatic annotation (unreviewed entries).

Sub-pathway: (S)-dihydroorotate from bicarbonate
Step 2 of 3: aspartate carbamoyltransferase (EC 2.1.3.2); carbamoyl-phosphate synthase (glutamine-hydrolyzing) (EC 6.3.5.5); dihydroorotase (EC 3.5.2.3); carbamoyl-phosphate synthase (ammonia) (EC 6.3.4.16); glutaminase (EC 3.5.1.2). Genes: J056_002512 (R9AAH6)
  carbamoyl phosphate + L-aspartate = N-carbamoyl-L-aspartate + phosphate + H(+) [RHEA:20013]
  hydrogencarbonate + L-glutamine + 2 ATP + H2O = carbamoyl phosphate + L-glutamate + 2 ADP + phosphate + 2 H(+) [RHEA:18633]
  (S)-dihydroorotate + H2O = N-carbamoyl-L-aspartate + H(+) [RHEA:24296]
  hydrogencarbonate + NH4(+) + 2 ATP = carbamoyl phosphate + 2 ADP + phosphate + 2 H(+) [RHEA:18029]
  L-glutamine + H2O = L-glutamate + NH4(+) [RHEA:15889]

Sub-pathway: orotate from (S)-dihydroorotate (quinone route)
Step 1 of 1: dihydroorotate dehydrogenase (quinone) (EC 1.3.5.2). Genes: J056_004568 (R9AGE3)
  (S)-dihydroorotate + a quinone = orotate + a quinol [RHEA:30187]

Sub-pathway: UMP from orotate
Step 2 of 2: orotidine-5'-phosphate decarboxylase (EC 4.1.1.23). Genes: J056_001951 (R9AH76)
  orotidine 5'-phosphate + H(+) = UMP + CO2 [RHEA:11596]

Not placed at a step:
Other members. Genes: J056_001885 (R9ABA1), J056_001181 (R9ACQ3)
